Heme O biosynthesis in Pedobacter polaris

Class: Porphyrin-containing compound metabolism. Proteins placed by automatic annotation (unreviewed entries).

Sub-pathway: heme O from protoheme
Step 1 of 1: heme o synthase (EC 2.5.1.141). Genes: cyoE (FA048_01100, A0A4U1CYA4)
  heme b + (2E,6E)-farnesyl diphosphate + H2O = Fe(II)-heme o + diphosphate [RHEA:28070]
